# Methane metabolism - Photobacterium ganghwense
KEGG pathway pgh00680
Organism: Photobacterium ganghwense (Prokaryotes > Bacteria > other Gammaproteobacteria > Photobacterium)
Projected from a reference pathway through KEGG orthologs, so not all of it need apply to this organism.
Class: Metabolism > Energy metabolism

Methane is metabolized principally by methanotrophs and methanogens in the global carbon cycle. Methanotrophs consume methane as the only source of carbon, while methanogens produce methane as a metabolic byproduct. Methylotrophs, which are microorganisms that can obtain energy for growth by oxidizing one-carbon compounds, such as methanol and methane, are situated between methanotrophs and methanogens. Methanogens can obtain energy for growth by converting a limited number of substrates to methane under anaerobic conditions. Three types of methanogenic pathways are known: CO2 to methane, methanol to methane, and acetate to methane. Methanogens use 2-mercaptoethanesulfonate (CoM; coenzyme M) as the terminal methyl carrier in methanogenesis and have four enzymes for CoM biosynthesis. Coenzyme B-Coenzyme M heterodisulfide reductase (Hdr), requiring for the final reaction steps of methanogenic pathway, is divided into two types: cytoplasmic HdrABC in most methanogens and membrane-bound HdrED in Methanosarcina species. In methanotrophs and methyltrophs methane is oxidized to form formaldehyde, which is at the diverging point for further oxidation to CO2 for energy source and assimilation for biosynthesis. There are three pathways that convert formaldehyde to C2 or C3 compounds: serine pathway, ribulose monophosphate pathway, and xylulose monophosphate pathway. The first two pathways are found in prokaryotes and the third is found in yeast. As a special case of methylotrophs, various amines can be used as carbon sources in trimethylamine metabolism.

Serine biosynthesis, glycerate-3P => serine (module M00020, complete in this genome):
1. 3-Phospho-D-glycerate => 3-Phosphonooxypyruvate. 3-Phospho-D-glycerate + NAD+ <=> 3-Phosphonooxypyruvate + NADH + H+ (R01513, EC 1.1.1.95). Catalysed by D-3-phosphoglycerate dehydrogenase / 2-oxoglutarate reductase: serA (FH974_02375), FH974_22495.
2. 3-Phosphonooxypyruvate => O-Phospho-L-serine. O-Phospho-L-serine + 2-Oxoglutarate <=> 3-Phosphonooxypyruvate + L-Glutamate (R04173, EC 2.6.1.52). Catalysed by phosphoserine aminotransferase: serC (FH974_05475).
3. O-Phospho-L-serine => L-Serine. O-Phospho-L-serine + H2O <=> L-Serine + Orthophosphate (R00582, EC 3.1.3.3). Catalysed by phosphoserine phosphatase: serB (FH974_12825).

Formaldehyde assimilation, serine pathway (module M00346, partly present):
1. Glycine => L-Serine. 5,10-Methylenetetrahydrofolate + Glycine + H2O <=> Tetrahydrofolate + L-Serine (R00945, EC 2.1.2.1). Catalysed by glycine hydroxymethyltransferase: FH974_12205, FH974_18955.
2. L-Serine => Hydroxypyruvate. L-Serine + Glyoxylate <=> Hydroxypyruvate + Glycine (R00588, EC 2.6.1.45). Catalysed by alanine-glyoxylate transaminase / serine-glyoxylate transaminase / serine-pyruvate transaminase: FH974_01465.
3. Hydroxypyruvate => D-Glycerate. D-Glycerate + NAD+ <=> Hydroxypyruvate + NADH + H+ (R01388, EC 1.1.1.29). Catalysed by glycerate dehydrogenase: FH974_13945.
4. D-Glycerate => 2-Phospho-D-glycerate. D-Glycerate + ATP <=> 2-Phospho-D-glycerate + ADP (R08572, EC 2.7.1.165). Catalysed by glycerate 2-kinase: FH974_18560.
5. 2-Phospho-D-glycerate <=> Phosphoenolpyruvate. 2-Phospho-D-glycerate <=> Phosphoenolpyruvate + H2O (R00658, EC 4.2.1.11). Catalysed by enolase 1/2/3: eno (FH974_02555).
6. Phosphoenolpyruvate => Oxaloacetate. Orthophosphate + Oxaloacetate <=> H2O + Phosphoenolpyruvate + CO2 (R00345, EC 4.1.1.31). Catalysed by phosphoenolpyruvate carboxylase: ppc (FH974_01010).
7. Oxaloacetate => (S)-Malate. (S)-Malate + NAD+ <=> Oxaloacetate + NADH + H+ (R00342, EC 1.1.1.37). Catalysed by malate dehydrogenase: mdh (FH974_14030).
8. (S)-Malate => L-Malyl-CoA. Reaction R01256. No gene is listed for this step.
9. L-Malyl-CoA => Glyoxylate. Reaction R00473. No gene is listed for this step.
10. Glyoxylate => Glycine. Reaction R00588 (FH974_01465), as in step 2 of module M00346.

Formaldehyde assimilation, xylulose monophosphate pathway (module M00344, partly present):
1. Formaldehyde => Glycerone. Reaction R01440. No gene is listed for this step.
2. Glycerone => Glycerone phosphate. Reaction R01011. No gene is listed for this step.
3. Glycerone phosphate <=> D-Fructose 1,6-bisphosphate. D-Fructose 1,6-bisphosphate <=> Glycerone phosphate + D-Glyceraldehyde 3-phosphate (R01068, EC 4.1.2.13). Catalysed by fructose-bisphosphate aldolase, class II: fbaA (FH974_02345).
4. D-Fructose 1,6-bisphosphate => D-Fructose 6-phosphate. D-Fructose 1,6-bisphosphate + H2O <=> D-Fructose 6-phosphate + Orthophosphate (R00762, EC 3.1.3.11). Catalysed by fructose-1,6-bisphosphatase II: glpX (FH974_00920); fructose-1,6-bisphosphatase I: fbp (FH974_14065).

Further reactions:
* Coenzyme M 7-mercaptoheptanoylthreonine-phosphate heterodisulfide => Coenzyme B + Coenzyme M. Coenzyme B + Coenzyme M + 2 Reduced ferredoxin + 2 CO2 + 2 H+ <=> Coenzyme M 7-mercaptoheptanoylthreonine-phosphate heterodisulfide + 2 Oxidized ferredoxin + 2 Formate (R11944, EC 1.8.98.6). Catalysed by formate dehydrogenase (coenzyme F420) alpha subunit: fdhF (FH974_23235).
* Acetate <=> Acetyl phosphate. ATP + Acetate <=> ADP + Acetyl phosphate (R00315, EC 2.7.2.1). Catalysed by acetate kinase: FH974_24865, FH974_03935.
* Acetyl phosphate <=> Acetyl-CoA. Acetyl-CoA + Orthophosphate <=> CoA + Acetyl phosphate (R00230, EC 2.3.1.8). Catalysed by phosphate acetyltransferase: pta (FH974_06855); phosphate acetyltransferase: pta (FH974_03930).
* Acetate <=> Acetyl-CoA. ATP + Acetate + CoA <=> AMP + Diphosphate + Acetyl-CoA (R00235, EC 6.2.1.1). Catalysed by acetyl-CoA synthetase: acs (FH974_14830), acsA (FH974_23245).
* (2R)-3-Sulfolactate => 3-Sulfopyruvate. (2R)-3-Sulfolactate + NAD+ <=> 3-Sulfopyruvate + NADH + H+ (R07136, EC 1.1.1.37). Catalysed by malate dehydrogenase: mdh.
* D-Fructose 6-phosphate => D-Fructose 1,6-bisphosphate. ATP + D-Fructose 6-phosphate <=> ADP + D-Fructose 1,6-bisphosphate (R00756, EC 2.7.1.11). Catalysed by 6-phosphofructokinase 1: pfkA (FH974_00890).
* L-Serine => 5,10-Methylenetetrahydromethanopterin. L-Serine + 5,6,7,8-Tetrahydromethanopterin <=> 5,10-Methylenetetrahydromethanopterin + Glycine + H2O (R09099, EC 2.1.2.1). Catalysed by glycine hydroxymethyltransferase: FH974_12205, FH974_18955.
* 2-Phospho-D-glycerate <=> 3-Phospho-D-glycerate (R01518, EC 5.4.2.12). Catalysed by 2,3-bisphosphoglycerate-independent phosphoglycerate mutase: gpmM (FH974_00845).
* Formate => CO2. Formate + NAD+ <=> H+ + CO2 + NADH (R00519, EC 1.17.1.9). Catalysed by formate dehydrogenase major subunit: FH974_07635, fdhF (FH974_19010); formate dehydrogenase iron-sulfur subunit: FH974_07640; formate dehydrogenase subunit gamma: FH974_07645.
* Formate => CO2. Formate + Coenzyme F420 <=> CO2 + Reduced coenzyme F420 (R10797, EC 1.17.98.3). Catalysed by formate dehydrogenase (coenzyme F420) alpha subunit: fdhF.
* Pyruvate => Phosphoenolpyruvate. ATP + Pyruvate + H2O <=> AMP + Phosphoenolpyruvate + Orthophosphate (R00199, EC 2.7.9.2). Catalysed by pyruvate, water dikinase: ppsA (FH974_08945), ppsA (FH974_23220).
* Methylamine => Formaldehyde. Methylamine + H2O + 2 Amicyanin <=> Formaldehyde + Ammonia + 2 Reduced amicyanin + 2 H+ (R00606, EC 1.4.9.1). Catalysed by methylamine dehydrogenase light chain: FH974_17605; methylamine dehydrogenase heavy chain: FH974_17590.
* S-(Hydroxymethyl)glutathione => S-Formylglutathione. S-(Hydroxymethyl)glutathione + NAD+ <=> S-Formylglutathione + NADH + H+ (R06983, EC 1.1.1.284). Catalysed by S-(hydroxymethyl)glutathione dehydrogenase / alcohol dehydrogenase: FH974_12250.
* S-Formylglutathione => Formate. S-Formylglutathione + H2O <=> Formate + Glutathione (R00527, EC 3.1.2.12). Catalysed by S-formylglutathione hydrolase: fghA (FH974_12255).
* Methylamine => N-Methyl-L-glutamate. Methylamine + L-Glutamate <=> Ammonia + N-Methyl-L-glutamate (R01586, EC 2.1.1.21). Catalysed by methylamine---glutamate N-methyltransferase subunit C: FH974_19115.
* Trimethylamine N-oxide => Trimethylamine. Trimethylamine + 2 Ferricytochrome c + H2O <=> Trimethylamine N-oxide + 2 Ferrocytochrome c + 2 H+ (R02560, EC 1.7.2.3). Catalysed by trimethylamine-N-oxide reductase (cytochrome c): torA (FH974_09195); trimethylamine-N-oxide reductase (cytochrome c): torA (FH974_07025).

Other genes on the map:
* FH974_07030: NapC/NirT family cytochrome c [K03532]
* torC (FH974_09190): pentaheme c-type cytochrome TorC [K03532]
* torD (FH974_09200): molecular chaperone TorD [K03533]

Compounds on the reference map, across all species:
CO2; Pyruvate; Acetyl-CoA; Acetate; Oxaloacetate; Glycine; Glyoxylate; Formate; L-Serine; Formaldehyde; Phosphoenolpyruvate; L-Tyrosine; D-Fructose 6-phosphate; Tetrahydrofolate; Glycerone phosphate; D-Glyceraldehyde 3-phosphate; Methanol; 5,10-Methylenetetrahydrofolate; (S)-Malate; Hydroxypyruvate; Glycerone; 3-Phospho-D-glycerate; D-Ribulose 5-phosphate; Methylamine; Acetyl phosphate; D-Xylulose 5-phosphate; CO; D-Glycerate; 2-Oxoadipate; D-Fructose 1,6-bisphosphate; Tyramine; Dimethylamine; Trimethylamine; Sulfoacetaldehyde; 2-Phospho-D-glycerate; Methanofuran; Coenzyme F420; Formylmethanofuran; O-Phospho-L-serine; S-Formylglutathione; N-Methyl-L-glutamate; Reduced coenzyme F420; Trimethylamine N-oxide; 5,6,7,8-Tetrahydromethanopterin; 5-Formyl-5,6,7,8-tetrahydromethanopterin; Methane; 3-Phosphonooxypyruvate; Coenzyme M; 2-(Methylthio)ethanesulfonate; 5,10-Methenyltetrahydromethanopterin; L-Malyl-CoA; 5,10-Methylenetetrahydromethanopterin; 5-Methyl-5,6,7,8-tetrahydromethanopterin; Coenzyme B; 5-Amino-6-(1-D-ribitylamino)uracil; Coenzyme M 7-mercaptoheptanoylthreonine-phosphate heterodisulfide; 3-Sulfopyruvate; D-arabino-Hex-3-ulose 6-phosphate; (2R)-O-Phospho-3-sulfolactate; (2R)-3-Sulfolactate; S-(Hydroxymethyl)glutathione; (R)-(Homo)2-citrate; 2-Oxopimelate; 2-Oxosuberate; 7-Oxoheptanoic acid; 7-Mercaptoheptanoic acid; 7-Mercaptoheptanoylthreonine; (-)-threo-Iso(homo)2-citrate; (R)-(Homo)3-citrate; (-)-threo-Iso(homo)3-citrate; 5-Methyl-H4SPT; Tetrahydrosarcinapterin; Coenzyme F420-3; Coenzyme F420-1; Coenzyme F420-0; 7,8-Didemethyl-8-hydroxy-5-deazariboflavin; (2S)-Lactyl-2-diphospho-5'-guanosine; (2S)-2-Phospholactate; cis-(Homo)2-aconitate; cis-(Homo)3-aconitate; gamma-Glutamyltyramine; (5-Formylfuran-3-yl)methyl phosphate; [5-(Aminomethyl)furan-3-yl]methyl phosphate; [5-(Aminomethyl)furan-3-yl]methyl diphosphate; (4-{4-[2-(gamma-L-Glutamylamino)ethyl]phenoxymethyl}furan-2-yl)methanamine; 5-Amino-5-(4-hydroxybenzyl)-6-(D-ribitylimino)-5,6-dihydrouracil; Dehydro coenzyme F420-0; Enolpyruvoyl-2-diphospho-5'-guanosine

Modules complete in this genome:
* Serine biosynthesis, glycerate-3P => serine (M00020)

Related pathways:
* Glycolysis / Gluconeogenesis; Pentose phosphate pathway; Glycine, serine and threonine metabolism; Lysine biosynthesis; Glyoxylate and dicarboxylate metabolism; Other carbon fixation pathways; Riboflavin metabolism; Folate biosynthesis; Nitrogen metabolism; Sulfur metabolism
